Organism: Aspergillus minisclerotigenes. Proteins placed by automatic annotation (unreviewed entries).

Other members. Genes: BDV30DRAFT_231817 (A0A5N6ILW3), BDV30DRAFT_237617 (A0A5N6J6Z6), BDV30DRAFT_64026 (A0A5N6J9C3)

Pathway: protein sumoylation (protein modification) in Aspergillus minisclerotigenes.
